# Teichoic acid biosynthesis - Neisseria subflava
KEGG pathway nsf00552
Organism: Neisseria subflava (Prokaryotes > Bacteria > Betaproteobacteria > Neisseria)
Projected from a reference pathway through KEGG orthologs, so not all of it need apply to this organism.
Class: Metabolism > Glycan biosynthesis and metabolism

[Reactions]
  di-trans,poly-cis-Undecaprenyl diphosphate => di-trans,poly-cis-Undecaprenyl phosphate. di-trans,poly-cis-Undecaprenyl diphosphate + H2O <=> di-trans,poly-cis-Undecaprenyl phosphate + Orthophosphate (R05627, EC 3.6.1.27). Catalysed by undecaprenyl-diphosphatase: FAH66_01000.
  UDP-N-acetyl-alpha-D-glucosamine => UDP-2-acetamido-4-dehydro-2,6-dideoxyglucose. UDP-N-acetyl-alpha-D-glucosamine <=> UDP-2-acetamido-4-dehydro-2,6-dideoxyglucose + H2O (R10266, EC 4.2.1.135). Catalysed by UDP-N-acetylglucosamine 4,6-dehydratase: FAH66_10490.
